Hydrogen sulfide biosynthesis in Roseiarcus fermentans

Class: Sulfur metabolism. Proteins placed by automatic annotation (unreviewed entries).

Sub-pathway: sulfite from sulfate
Step 1 of 3: sulfate adenylyltransferase (EC 2.7.7.4). Genes: cysD (DFR50_13738, A0A366ERL1)
  sulfate + ATP + H(+) = adenosine 5'-phosphosulfate + diphosphate [RHEA:18133]
Step 1 of 3: sulfate adenylyltransferase (EC 2.7.7.4); adenylyl-sulfate kinase (EC 2.7.1.25). Genes: cysC (DFR50_13737, A0A366ERJ7)
  sulfate + ATP + H(+) = adenosine 5'-phosphosulfate + diphosphate [RHEA:18133]
  adenosine 5'-phosphosulfate + ATP = 3'-phosphoadenylyl sulfate + ADP + H(+) [RHEA:24152]
